MapMan bin: Enzyme classification > EC_1 oxidoreductases > EC_1.3 oxidoreductase acting on CH-CH group of donor
Species: Triticum turgidum
Database: MapMan bin assignment (PLAZA 5.0)
Identifier: 50.1.3
Parent bin: Enzyme classification > EC_1 oxidoreductases

Genes assigned to this bin (84):
OPR1, TRITD1Av1G003760, TRITD1Av1G003770, TRITD1Av1G003780, TRITD1Av1G003790, TRITD1Av1G139980, TRITD1Av1G168400, TRITD1Bv1G003250, TRITD1Bv1G003500, TRITD1Bv1G003510, TRITD1Bv1G133630, TRITD1Bv1G154320, TRITD2Av1G006620, TRITD2Av1G015630, TRITD2Av1G015800, TRITD2Av1G021620, TRITD2Av1G031220, TRITD2Av1G190240, TRITD2Av1G190250, TRITD2Av1G209580, TRITD2Bv1G008500, TRITD2Bv1G020930, TRITD2Bv1G028430, TRITD2Bv1G028460, TRITD2Bv1G028540,
TRITD2Bv1G124930, TRITD2Bv1G155990, TRITD2Bv1G156000, TRITD2Bv1G173920, TRITD3Av1G003990, TRITD3Av1G025310, TRITD3Av1G069360, TRITD3Av1G233560, TRITD3Bv1G000330, TRITD3Bv1G000420, TRITD3Bv1G028930, TRITD3Bv1G074880, TRITD3Bv1G222160, TRITD4Av1G136240, TRITD4Av1G173970, TRITD4Bv1G014200, TRITD4Bv1G029600, TRITD4Bv1G197330, TRITD4Bv1G201780, TRITD5Av1G050300, TRITD5Av1G149910, TRITD5Av1G149920, TRITD5Av1G174950, TRITD5Av1G248110, TRITD5Av1G253880,
TRITD5Bv1G046440, TRITD5Bv1G138900, TRITD5Bv1G138910, TRITD5Bv1G165530, TRITD6Av1G001980, TRITD6Av1G002760, TRITD6Av1G044680, TRITD6Av1G157050, TRITD6Av1G172090, TRITD6Av1G215030, TRITD6Bv1G003190, TRITD6Bv1G057380, TRITD6Bv1G143700, TRITD6Bv1G159590, TRITD6Bv1G188790, TRITD6Bv1G213510, TRITD6Bv1G213520, TRITD6Bv1G225240, TRITD6Bv1G225730, TRITD7Av1G055610, TRITD7Av1G055680, TRITD7Av1G073650, TRITD7Av1G085460, TRITD7Av1G202090, TRITD7Av1G223210,
TRITD7Av1G272270, TRITD7Bv1G031930, TRITD7Bv1G031970, TRITD7Bv1G049490, TRITD7Bv1G059720, TRITD7Bv1G143110, TRITD7Bv1G225070, TRITD7Bv1G225130, TRITD7Bv1G225140
